EMBL GEMs Cystobacter fuscus DSM 2262: Pentose phosphate pathway
Organism: Cystobacter fuscus DSM 2262
11 reactions and 12 genes.
The model file names no subsystems; reactions are grouped by the subsystem or pathway that their identifiers have in BiGG, VMH, KEGG or MetaCyc, so a group may be only a fragment of its pathway.

1. Sedoheptulose 1,7-bisphosphate D-glyceraldehyde-3-phosphate-lyase, EC 4.1.2.13
   Sedoheptulose 1,7-bisphosphate <=> Dihydroxyacetone phosphate + D-Erythrose 4-phosphate  (cytosol)

2. Transaldolase, EC 2.2.1.2
   Glyceraldehyde 3-phosphate + Sedoheptulose 7-phosphate <=> D-Erythrose 4-phosphate + D-Fructose 6-phosphate  (cytosol)
   Genes: WP_002623216.1

3. Transketolase, EC 2.2.1.1
   D-Erythrose 4-phosphate + D-Xylulose 5-phosphate <=> D-Fructose 6-phosphate + Glyceraldehyde 3-phosphate  (cytosol)
   Genes: WP_002632710.1

4. Transketolase, EC 2.2.1.1
   Alpha-D-Ribose 5-phosphate + D-Xylulose 5-phosphate <=> Glyceraldehyde 3-phosphate + Sedoheptulose 7-phosphate  (cytosol)
   Genes: WP_002632710.1

5. Beta-D-Glucose-6-phosphate NADP+ 1-oxoreductase, EC 1.1.1.49
   NADP+ + Beta D glucose 6 phosphate => 6-phospho-D-glucono-1,5-lactone + H+ + NADPH  (cytosol)
   Genes: WP_002625791.1

6. Glucose 6-phosphate dehydrogenase, EC 1.1.1.49
   D-Glucose 6-phosphate + NADP+ <=> 6-phospho-D-glucono-1,5-lactone + H+ + NADPH  (cytosol)
   Genes: WP_002625444.1 or WP_002625791.1 or WP_002627759.1

7. 6-phosphogluconolactonase, EC 3.1.1.31
   6-phospho-D-glucono-1,5-lactone + H2O => 6-Phospho-D-gluconate + H+  (cytosol)
   Genes: WP_002632225.1

8. Phosphogluconate dehydrogenase, EC 1.1.1.44
   6-Phospho-D-gluconate + NADP+ => CO2 + NADPH + D-Ribulose 5-phosphate  (cytosol)
   Genes: WP_002625792.1 or WP_002627760.1

9. Ribulose 5-phosphate 3-epimerase, EC 5.1.3.1
   D-Ribulose 5-phosphate <=> D-Xylulose 5-phosphate  (cytosol)
   Genes: WP_043427898.1

10. Ribose-5-phosphate isomerase, EC 5.3.1.6
   Alpha-D-Ribose 5-phosphate <=> D-Ribulose 5-phosphate  (cytosol)
   Genes: WP_002628161.1 or WP_002630221.1

11. Sedoheptulose-bisphosphatase, EC 3.1.3.37
   H2O + Sedoheptulose 1,7-bisphosphate => Phosphate + Sedoheptulose 7-phosphate  (cytosol)
   Genes: WP_002630393.1

Genes: WP_002625791.1, WP_002625444.1, WP_002627759.1, WP_002625792.1, WP_002627760.1, WP_002632225.1, WP_043427898.1, WP_002628161.1, WP_002630221.1, WP_002630393.1, WP_002623216.1, WP_002632710.1